Ubiquinone and other terpenoid-quinone biosynthesis in unclassified Lachnospiraceae (metagenomic species pangenome msp_1501)
Subsystem of Gut microbiome atlas model msp_1501, a genome-scale metabolic model of unclassified Lachnospiraceae (metagenomic species pangenome msp_1501). It holds 4 reactions.
The model file names no subsystems; reactions are grouped by the subsystem or pathway that their identifiers have in BiGG, VMH, KEGG or MetaCyc, so a group may be only a fragment of its pathway.

reaction | equation | compartment | EC | gene rule | PMID
rxn00527: L-Tyrosine:2-oxoglutarate aminotransferase | 2-Oxoglutarate + L-Tyrosine <=> L-Glutamate + p-hydroxyphenylpyruvate | cytosol | 2.6.1.1, 2.6.1.1, 2.6.1.9, 2.6.1.5, 2.6.1.57, 2.6.1.9 | - | -
rxn03393: Octaprenyl-hydroxybenzoate decarboxylase | H+ + 3-Octaprenyl-4-hydroxybenzoate => CO2 + 2-Octaprenylphenol | cytosol | 4.1.1.- | - | -
rxn11642 | CO2 + 2-Polyprenylphenol <=> H+ + 4-Hydroxy-3-polyprenylbenzoate | cytosol | 4.1.1.- | - | -
rxn11703: 2-succinyl-6-hydroxy-2,4-cyclohexadiene-1-carboxylate synthase | 2-Succinyl-5-enolpyruvyl-6-hydroxy-3-cyclohexene-1-carboxylate => Pyruvate + SHCHC | cytosol | 4.2.99.20 | - | -